# Solute transport > carrier-mediated transport > MFS superfamily > anion transporter (NRT1/PTR)

Organism: Sorghum bicolor
Source: MapMan bin assignment (PLAZA 5.0)

Genes assigned to this bin (90):
LOC8083625, LOC8060993, LOC110433833, Sobic.003G371250, Sobic.003G371750, LOC8067856, Sobic.009G149000, LOC8061532, LOC8070561, LOC8059552, LOC8067440, Sobic.003G371100, LOC8061488, LOC110436140, LOC8076953, LOC8055690, LOC8058505, LOC8058179, LOC8063908, LOC110435376, LOC8054415, LOC8054157, LOC8086281, LOC8056833, LOC8076712,
LOC8065254, LOC110434162, LOC8085131, Sobic.005G090600, LOC8075730, LOC8083638, Sobic.007G160900, LOC110433327, Sobic.003G399200, LOC8073896, LOC8063907, LOC8076954, LOC8055194, LOC8075842, LOC8063327, LOC8155290, LOC8067439, Sobic.005G107400, LOC8062396, LOC8085237, LOC8083636, LOC8063655, LOC8062188, LOC8060185, LOC8059535,
LOC8059989, Sobic.009G148900, LOC8060182, LOC8086258, LOC8076445, LOC8085132, LOC8060183, LOC8084235, Sobic.003G371400, LOC8065037, Sobic.K022800, LOC8086280, LOC8066531, LOC8083627, LOC8083639, Sobic.001G276000, LOC8082863, LOC8079229, LOC8060184, LOC8086108, LOC8062441, LOC8072184, LOC8076956, Sobic.003G371600, LOC8083733,
LOC8061309, LOC8082538, LOC8083635, LOC8071782, LOC8085518, Sobic.002G000800, LOC8085000, LOC8058104, Sobic.010G133100, LOC8083632, LOC8069535, LOC8086259, LOC8084233, LOC8079011, LOC8079230

Identifier: 24.2.2.9
Parent bin: Solute transport > carrier-mediated transport > MFS superfamily
